Organism: Mus musculus (translated from human by orthology)

Regulation collected from pathway and interaction resources:
- Stk25 (Serine/threonine-protein kinase 25) acts on [this gene product] [DIP, HINT, HPRD, HuRI, IntAct, Lit-BM-17, PhosphoPoint, PhosphoSite, SIGNOR, SPIKE, iPTMnet; PMID 23665169, 17657516, 18782753, 32707033, 33961781, 35271311, 16189514, 21516116, 25416956, 31515488, 32296183, 23455922, 26186194, 19370760]
- Stk24 (Serine/threonine-protein kinase 24) acts on [this gene product] [DIP, HINT, HPRD, HuRI, IntAct, Lit-BM-17, PhosphoPoint, SPIKE; PMID 23541896, 17353931, 17657516, 18782753, 32707033, 33961781, 35271311, 16189514, 21516116, 25416956, 31515488, 32296183, 23455922]
- Ptpn13 inhibits [this gene product] [DEPOD, Lit-BM-17, SIGNOR, SPIKE, Wang; PMID 17657516]
- Signalling regulators without a cited paper, each activates [this gene product]: Max, Myc [Wang]
- Myc (Myc proto-oncogene protein) induces transcription of [this gene product] [Pavlidis2021, RegNetwork, TRED, DoRothEA confidence D; PMID 19442737]
- Phosphorylation at Ser39 by Stk25 [PhosphoSite, SIGNOR; PMID 19370760]
- Phosphorylation at Thr43 by Stk25 [PhosphoSite, SIGNOR; PMID 19370760]
- Binding partners, no direction known: Ccm2 [HINT, IntAct, KEGG, SPIKE; PMID 17657516, 23266514, 25825518, 27027284]; [this gene product] [DIP, HINT; PMID 23665169, 20489202, 20682288, 21632544, 23541896, 25825518]; Proser2 [HINT, HuRI; PMID 33961781]; Strn [HINT, HuRI, IntAct; PMID 18782753, 24366813, 26496610, 33961781]

Target: Pdcd10
Identifier: Q8VE70
Protein name: Programmed cell death protein 10